TRNA-queuosine biosynthesis in Jeotgalicoccus halotolerans

Class: tRNA modification. Proteins placed by automatic annotation (unreviewed entries).

Member: preQ1 synthase (EC 1.7.1.13). Genes: queF (DFR63_0451, A0A3E0B0C6)
  7-aminomethyl-7-carbaguanine + 2 NADP(+) = 7-cyano-7-carbaguanine + 2 NADPH + 3 H(+) [RHEA:13409]
Member: tRNA-guanosine(34) preQ1 transglycosylase (EC 2.4.2.29). Genes: tgt (DFR63_0837, A0A3E0B3M6)
  7-aminomethyl-7-carbaguanine + guanosine(34) in tRNA = 7-aminomethyl-7-carbaguanosine(34) in tRNA + guanine [RHEA:24104]
Member: S-adenosylmethionine:tRNA ribosyltransferase-isomerase (EC 2.4.99.17). Genes: queA (DFR63_0838, A0A3E0B1E2)
  7-aminomethyl-7-carbaguanosine(34) in tRNA + S-adenosyl-L-methionine = epoxyqueuosine(34) in tRNA + adenine + L-methionine + 2 H(+) [RHEA:32155]
